Organism: Lotus japonicus
Source: MapMan bin assignment (PLAZA 5.0)

Genes assigned to this bin (1):
- LjContig00315g0013534

MapMan bin: Protein biosynthesis > organelle machinery > mitochondrial ribosome > small ribosomal subunit proteome > component mtRPS12
Identifier: 17.7.1.2.10
Parent bin: Protein biosynthesis > organelle machinery > mitochondrial ribosome > small ribosomal subunit proteome
